UMP biosynthesis via salvage pathway in Belnapia rosea

Class: Pyrimidine metabolism. Proteins placed by automatic annotation (unreviewed entries).

Sub-pathway: UMP from uracil
Step 1 of 1: uracil phosphoribosyltransferase (EC 2.4.2.9). Genes: upp (SAMN04487779_100772, A0A1G6U765)
  UMP + diphosphate = 5-phospho-alpha-D-ribose 1-diphosphate + uracil [RHEA:13017]
